One subsystem of EMBL GEMs Lysinibacillus massiliensis 4400831 CIP 108448 CCUG 49529, a genome-scale metabolic model of Lysinibacillus massiliensis 4400831 CIP 108448 CCUG 49529: 3 reactions and 3 genes.
The model file names no subsystems; reactions are grouped by the subsystem or pathway that their identifiers have in BiGG, VMH, KEGG or MetaCyc, so a group may be only a fragment of its pathway.

1. FMN reductase  NADPH dependent
   FMN + H+ + Nicotinamide adenine dinucleotide phosphate - reduced → Nicotinamide adenine dinucleotide phosphate + Flavin mononucleotide reduced  (cytosol)
   Genes: WP_036178796.1

2. NADH dehydrogenase  Menaquinone 7  no proton
   H+ + Nicotinamide adenine dinucleotide - reduced + Menaquinone 7 → Nicotinamide adenine dinucleotide + Menaquinol 7  (cytosol)
   Genes: WP_036172711.1 or WP_036173174.1

3. Nitrate reductase
   2 H+ [cytosol] + Nitrate [cytosol] + Menaquinol 7 [cytosol] → H2O [cytosol] + Nitrite [cytosol] + 2 H+ [extracellular space] + Menaquinone 7 [cytosol]

Genes: WP_036178796.1, WP_036172711.1, WP_036173174.1

Subsystem: Membrane bioenergetics